Pathway: Longevity regulating pathway - multiple species - Myotis davidii (David's myotis)
KEGG pathway myd04213
Organism: Myotis davidii (David's myotis) (Eukaryotes > Animals > Mammals > Chiroptera)
Derived from the reference map by orthology, which does not show that the pathway is active here.
Class: Organismal Systems > Aging

[Interactions and regulation (reference wiring, genes placed by orthology)]
* INS activates INSR.
* INSR activates IRS1/IRS2/IRS4.
* IRS1/IRS2/IRS4 activates PIK3CA group (PIK3CA, PIK3CB, PIK3CD, PIK3R1, PIK3R3, PIK3R2).
* PIK3CA group activates Phosphatidylinositol-3,4,5-trisphosphate.
* Phosphatidylinositol-3,4,5-trisphosphate activates AKT3/AKT2.
* AKT3/AKT2 activates ADCY1 group (ADCY1, ADCY2, ADCY3, ADCY4, ADCY5, ADCY6, ADCY7, ADCY8, ADCY9).
* AKT3/AKT2 inhibits FOXO1/FOXO3 by phosphorylation.
* AKT3/AKT2 activates MTOR/RPTOR/AKT1S1 by phosphorylation.
* AKT3/AKT2 indirectly activates PRKAA1 group (PRKAA1, PRKAA2, PRKAB2, PRKAB1, PRKAG2, PRKAG3, PRKAG1).
* ADCY1 group activates 3',5'-Cyclic AMP.
* 3',5'-Cyclic AMP activates PRKACA/PRKACB/102759840 [PKA].
* PRKACA/PRKACB/102759840 [PKA] inhibits FOXO1/FOXO3 by phosphorylation.
* FOXO1/FOXO3 induces expression of SOD2, CAT and ATG5.
* PRKAA1 group inhibits MTOR/RPTOR/AKT1S1.
* MTOR/RPTOR/AKT1S1 activates RPS6KB2/RPS6KB1 by phosphorylation.
* IGF1 activates IGF1R.
* IGF1R activates HRAS/KRAS/NRAS.
* HRAS/KRAS/NRAS activates PIK3CA group.
* INS/IGF1 activates IGF1R.
* IGF1R activates IRS1 and PIK3CA group.
* IRS1 activates PIK3CA group.
* AKT3/AKT2 inhibits FOXO3 by phosphorylation.
* AKT3/AKT2 activates MTOR/RPTOR by phosphorylation.
* FOXO3 induces expression of SOD2/SOD1 and HSPA1L group (HSPA1L, HSPA8, CRYAB, 102764862 [HSPA1_6_8], 102772438 [HSPA1_6_8]).
* MTOR/RPTOR activates RPS6KB2/RPS6KB1 by phosphorylation.
* MTOR/RPTOR inhibits EIF4EBP2.
* EIF4EBP2 induces expression of SOD2/SOD1 and HSPA1L group.
* SIRT1 activates FOXO1/FOXO3.
* PRKAA1 group inhibits MTOR/RPTOR.
* HDAC1/HDAC2 indirectly inhibits SIRT1.
* INSR activates IRS1 and PIK3CA/PIK3CB/PIK3CD.
* IRS1 activates PIK3CA/PIK3CB/PIK3CD.
* PIK3CA/PIK3CB/PIK3CD activates Phosphatidylinositol-3,4,5-trisphosphate.
* RPS6KB2/RPS6KB1 inhibits FOXA2.
* FOXA2 induces expression of SOD2 and CAT.
* FOXO3 induces expression of SOD2 and CAT.
* SIRT1 activates FOXO3.

[Genes]
* PIK3CA (102758951): phosphatidylinositol-4,5-bisphosphate 3-kinase catalytic subunit alpha [K00922; EC 2.7.1.153]
* PIK3CB (102764343): phosphatidylinositol-4,5-bisphosphate 3-kinase catalytic subunit beta [K00922; EC 2.7.1.153]
* PIK3CD (102766356): phosphatidylinositol-4,5-bisphosphate 3-kinase catalytic subunit delta [K00922; EC 2.7.1.153]
* PIK3R1 (102753036): phosphoinositide-3-kinase regulatory subunit 1 [K02649]
* PIK3R3 (102760468): phosphoinositide-3-kinase regulatory subunit 3 [K02649]
* PIK3R2 (102763670): phosphoinositide-3-kinase regulatory subunit 2 [K02649]
* HRAS (102762537): HRas proto-oncogene, GTPase [K02833]
* HSPA1L (102764580): heat shock 70 kDa protein 1-like [K03283]
* 102764862: heat shock 70 kDa protein 1-like [K03283]
* 102772438: heat shock cognate 71 kDa protein-like [K03283]
* HSPA8 (102774775): heat shock protein family A (Hsp70) member 8 [K03283]
* CLPB (102774664): ATP-dependent Clp protease ATP-binding subunit ClpB [K03695]
* CAT (102769660): catalase [K03781; EC 1.11.1.6]
* 102759840: cGMP-dependent protein kinase 1 [K04345; EC 2.7.11.11]
* PRKACA (102772218): protein kinase cAMP-activated catalytic subunit alpha [K04345; EC 2.7.11.11]
* PRKACB (102773780): protein kinase cAMP-activated catalytic subunit beta [K04345; EC 2.7.11.11]
* AKT3 (102772266): AKT serine/threonine kinase 3 [K04456; EC 2.7.11.1]
* AKT2 (102773065): AKT serine/threonine kinase 2 [K04456; EC 2.7.11.1]
* INS (102753598): insulin [K04526]
* INSR (102766590): insulin receptor [K04527; EC 2.7.10.1]
* SOD2 (102755719): superoxide dismutase 2 [K04564; EC 1.15.1.1]
* SOD1 (102754184): superoxide dismutase 1 [K04565; EC 1.15.1.1]
* RPS6KB2 (102763828): ribosomal protein S6 kinase B2 [K04688; EC 2.7.11.1]
* RPS6KB1 (102775361): ribosomal protein S6 kinase B1 [K04688; EC 2.7.11.1]
* IGF1R (102770795): insulin like growth factor 1 receptor [K05087; EC 2.7.10.1]
* IGF1 (102752580): insulin like growth factor 1 [K05459]
* HDAC1 (102764610): histone deacetylase 1 [K06067; EC 3.5.1.98]
* HDAC2 (102773716): histone deacetylase 2 [K06067; EC 3.5.1.98]
* IRS2 (102753060): insulin receptor substrate 2 [K07187]
* PRKAA1 (102759339): protein kinase AMP-activated catalytic subunit alpha 1 [K07198; EC 2.7.11.31]
* PRKAA2 (102774877): protein kinase AMP-activated catalytic subunit alpha 2 [K07198; EC 2.7.11.31]
* PRKAB2 (102766305): protein kinase AMP-activated non-catalytic subunit beta 2 [K07199]
* PRKAB1 (102768765): protein kinase AMP-activated non-catalytic subunit beta 1 [K07199]
* PRKAG2 (102759388): protein kinase AMP-activated non-catalytic subunit gamma 2 [K07200]
* PRKAG3 (102761682): protein kinase AMP-activated non-catalytic subunit gamma 3 [K07200]
* PRKAG1 (102762694): protein kinase AMP-activated non-catalytic subunit gamma 1 [K07200]
* FOXO1 (102766094): forkhead box O1 [K07201]
* MTOR (102766933): mechanistic target of rapamycin [K07203; EC 2.7.11.1]
* RPTOR (102754661): regulatory associated protein of MTOR complex 1 [K07204]
* KRAS (102762284): KRAS proto-oncogene, GTPase [K07827]
* NRAS (102761492): neuroblastoma RAS viral oncogene homolog [K07828]
* FOXA2 (102760951): forkhead box A2 [K08035]
* ADCY1 (102759978): adenylate cyclase 1 [K08041; EC 4.6.1.1]
* ADCY2 (102774384): adenylate cyclase 2 [K08042; EC 4.6.1.1]
* ADCY3 (102757252): adenylate cyclase 3 [K08043; EC 4.6.1.1]
* ADCY4 (102762536): adenylate cyclase 4 [K08044; EC 4.6.1.1]
* ADCY5 (102760678): adenylate cyclase 5 [K08045; EC 4.6.1.1]
* ADCY6 (102766123): adenylate cyclase 6 [K08046; EC 4.6.1.1]
* ADCY7 (102764043): adenylate cyclase 7 [K08047; EC 4.6.1.1]
* ADCY8 (102765722): adenylate cyclase 8 [K08048; EC 4.6.1.1]
* ADCY9 (102760324): adenylate cyclase 9 [K08049; EC 4.6.1.1]
* ATG5 (102766143): autophagy related 5 [K08339]
* FOXO3 (102751393): forkhead box O3 [K09408]
* CRYAB (102766063): crystallin alpha B [K09542]
* SIRT1 (102756748): sirtuin 1 [K11411; EC 2.3.1.286]
* IRS1 (102752666): insulin receptor substrate 1 [K16172]
* AKT1S1 (102758931): AKT1 substrate 1 [K16184]
* IRS4 (102753243): insulin receptor substrate 4 [K17446]
* EIF4EBP2 (102765298): eukaryotic translation initiation factor 4E binding protein 2 [K18644]
